EMBL GEMs Nocardia higoensis NBRC 100133: PHAs Metabolism
Organism: Nocardia higoensis NBRC 100133
16 reactions and 3 genes.
The model file names no subsystems; reactions are grouped by the subsystem or pathway that their identifiers have in BiGG, VMH, KEGG or MetaCyc, so a group may be only a fragment of its pathway.

1. 3 Hydroxyacyl ACPCoA Transacylase
   (R)-3-Hydroxyhexanoyl-[acyl-carrier protein] + CoA <-> Acyl carrier protein + (R)-Hydroxyhexanoyl-CoA  (cytosol)

2. PHAPC60
   (R)-Hydroxyhexanoyl-CoA + Medium-chain length Polyhydroxyalkanoate growing. -> CoA + C6:0-Medium-chain length Polyhydroxyalkanoate  (cytosol)
   Genes: WP_040797911.1

3. DPHAPC60
   CoA + C6:0-Medium-chain length Polyhydroxyalkanoate -> (R)-Hydroxyhexanoyl-CoA + Medium-chain length Polyhydroxyalkanoate growing.  (cytosol)
   Genes: WP_040795159.1

4. 3R  3 Hydroxyacyl CoANADP oxidoreductase, EC 1.1.1.36
   3-Oxohexanoyl-CoA + H+ + NADPH <-> NADP+ + (R)-Hydroxyhexanoyl-CoA  (cytosol)
   Genes: WP_040796420.1

5. PHAPC100
   (R)-Hydroxydecanoyl-CoA + Medium-chain length Polyhydroxyalkanoate growing. -> CoA + C10:0-Medium-chain length Polyhydroxyalkanoate.  (cytosol)
   Genes: WP_040797911.1

6. DPHAPC100
   CoA + C10:0-Medium-chain length Polyhydroxyalkanoate. -> (R)-Hydroxydecanoyl-CoA + Medium-chain length Polyhydroxyalkanoate growing.  (cytosol)
   Genes: WP_040795159.1

7. PHAPC120
   (R)-3-Hydroxydodecanoyl-CoA + Medium-chain length Polyhydroxyalkanoate growing. -> CoA + C12:0-Medium-chain length Polyhydroxyalkanoate.  (cytosol)
   Genes: WP_040797911.1

8. DPHAPC120
   CoA + C12:0-Medium-chain length Polyhydroxyalkanoate. -> (R)-3-Hydroxydodecanoyl-CoA + Medium-chain length Polyhydroxyalkanoate growing.  (cytosol)
   Genes: WP_040795159.1

9. PHAPC121
   (R)-Hydroxydodecanoyl-5-en-CoA + Medium-chain length Polyhydroxyalkanoate growing. -> CoA + C12:1-Medium-chain length Polyhydroxyalkanoate.  (cytosol)
   Genes: WP_040797911.1

10. DPHAPC121
   CoA + C12:1-Medium-chain length Polyhydroxyalkanoate. -> (R)-Hydroxydodecanoyl-5-en-CoA + Medium-chain length Polyhydroxyalkanoate growing.  (cytosol)
   Genes: WP_040795159.1

11. PHAPC140
   (R)-3-hydroxytetradecanoyl-coa + Medium-chain length Polyhydroxyalkanoate growing. -> CoA + C14:0-Medium-chain length Polyhydroxyalkanoate.  (cytosol)
   Genes: WP_040797911.1

12. DPHAPC140
   CoA + C14:0-Medium-chain length Polyhydroxyalkanoate. -> (R)-3-hydroxytetradecanoyl-coa + Medium-chain length Polyhydroxyalkanoate growing.  (cytosol)
   Genes: WP_040795159.1

13. PHAPC141
   (R)-3-hydroxy-cis-myristol-7-eoyl-CoA + Medium-chain length Polyhydroxyalkanoate growing. -> CoA + C14:1-Medium-chain length Polyhydroxyalkanoate.  (cytosol)
   Genes: WP_040797911.1

14. DPHAPC141
   CoA + C14:1-Medium-chain length Polyhydroxyalkanoate. -> (R)-3-hydroxy-cis-myristol-7-eoyl-CoA + Medium-chain length Polyhydroxyalkanoate growing.  (cytosol)
   Genes: WP_040795159.1

15. PHAPC80
   (R)-Hydroxyoctanoyl-CoA + Medium-chain length Polyhydroxyalkanoate growing. -> CoA + C8:0-Medium-chain length Polyhydroxyalkanoate.  (cytosol)
   Genes: WP_040797911.1

16. DPHAPC80
   CoA + C8:0-Medium-chain length Polyhydroxyalkanoate. -> (R)-Hydroxyoctanoyl-CoA + Medium-chain length Polyhydroxyalkanoate growing.  (cytosol)
   Genes: WP_040795159.1